Organism: Paraperlucidibaca baekdonensis. Proteins placed by automatic annotation (unreviewed entries).

Sub-pathway: L-glutamate 5-semialdehyde from L-glutamate
Step 1 of 2: glutamate 5-kinase (EC 2.7.2.11). Genes: proB (DFR26_0745, A0A3E0HA68)
  L-glutamate + ATP = L-glutamyl 5-phosphate + ADP [RHEA:14877]
Step 2 of 2: glutamate-5-semialdehyde dehydrogenase (EC 1.2.1.41). Genes: proA (DFR26_0671, A0A3E0HAA5)
  L-glutamate 5-semialdehyde + phosphate + NADP(+) = L-glutamyl 5-phosphate + NADPH + H(+) [RHEA:19541]

Sub-pathway: L-proline from L-glutamate 5-semialdehyde
Step 1 of 1: pyrroline-5-carboxylate reductase (EC 1.5.1.2). Genes: proC (DFR26_0392, A0A3E0H950)
  L-proline + NADP(+) = (S)-1-pyrroline-5-carboxylate + NADPH + 2 H(+) [RHEA:14109]
  L-proline + NAD(+) = (S)-1-pyrroline-5-carboxylate + NADH + 2 H(+) [RHEA:14105]

Pathway: L-proline biosynthesis (amino-acid biosynthesis) in Paraperlucidibaca baekdonensis.
